Organism: Oryza sativa Kitaake
Source: MapMan bin assignment (PLAZA 5.0)

Ubiquitin adaptor protein (10):
OsKitaake10g205600 OsKitaake01g384600 OsKitaake08g006600 OsKitaake05g122200 OsKitaake02g121100 OsKitaake01g091000 OsKitaake11g064200 OsKitaake05g204600 OsKitaake02g296700 OsKitaake06g141400

Deubiquitination (4):
OsKitaake01g157000 OsKitaake01g179600 OsKitaake01g269000 OsKitaake10g144500

MapMan bin: Vesicle trafficking > endocytic trafficking > ubiquitylated cargo adaptation
Identifier: 22.4.3
Parent bin: Vesicle trafficking > endocytic trafficking
Child terms with annotated genes: Vesicle trafficking > endocytic trafficking > ubiquitylated cargo adaptation > ubiquitin adaptor protein (TOL) (10); Vesicle trafficking > endocytic trafficking > ubiquitylated cargo adaptation > cargo deubiquitination (4)
